MapMan bin: RNA processing > RNA 3'-end processing > mRNA polyadenylation > Cleavage and Polyadenylation Specificity Factor (CPSF) complex > nuclease component CPSF73-II
Species: Oropetium thomaeum
Database: MapMan bin assignment (PLAZA 5.0)
Identifier: 16.3.1.2.4
Parent bin: RNA processing > RNA 3'-end processing > mRNA polyadenylation > Cleavage and Polyadenylation Specificity Factor (CPSF) complex

Genes assigned to this bin (1):
- Ot_Chr2_g06015
